Pathway: Other glycan degradation - Fusarium pseudograminearum
KEGG pathway fpu00511
Organism: Fusarium pseudograminearum (Eukaryotes > Fungi > Ascomycetes > Sordariomycetes)
The steps and any description are KEGG's general ones. This genome's genes are matched to them by orthology.
Class: Metabolism > Glycan biosynthesis and metabolism

Genes
* FPSE_07060: hypothetical protein [K01190; EC 3.2.1.23]
* FPSE_08467: hypothetical protein [K01190; EC 3.2.1.23]
* FPSE_10090: hypothetical protein [K01190; EC 3.2.1.23]
* FPSE_01228: hypothetical protein [K12373; EC 3.2.1.52]
* FPSE_10962: hypothetical protein [K12373; EC 3.2.1.52]
* FPSE_11594: hypothetical protein [K12373; EC 3.2.1.52]
* FPSE_11835: hypothetical protein [K01191; EC 3.2.1.24]
* FPSE_07457: hypothetical protein [K01192; EC 3.2.1.25]
* FPSE_09949: hypothetical protein [K01192; EC 3.2.1.25]
* FPSE_00212: hypothetical protein [K01444; EC 3.5.1.26]
